Target: Usp28
Organism: Mus musculus (translated from human by orthology)
Identifier: Q5I043
Protein name: Ubiquitin carboxyl-terminal hydrolase 28

Regulation collected from pathway and interaction resources:
1. Atm (Serine-protein kinase ATM) activates (majority of sources) or inhibits Usp28 [HPRD, PhosphoSite, REACH, SIGNOR, SPIKE, iPTMnet, phosphoELM; PMID 16901786, 34611298, 31938050]
2. Atr activates Usp28 [SIGNOR, SPIKE; PMID 31938050, 17478428]
3. Jun (Transcription factor Jun) induces transcription of Usp28 [GOA; PMID 24623306]
4. Phosphorylation at Ser67 by Atm [HPRD, PhosphoSite, SIGNOR, phosphoELM; PMID 31938050]; Atr [PhosphoSite, SIGNOR; PMID 31938050]
5. Phosphorylation at Ser496 by Atm [PhosphoSite, SIGNOR; PMID 31938050]
6. Phosphorylation at Ser714 by Atm [HPRD, PhosphoSite, REACH, SIGNOR, phosphoELM; PMID 31938050]; Atr [PhosphoSite, SIGNOR; PMID 31938050]
7. Phosphorylation at Ser720 by Atm [PhosphoSite]
8. Binding partners, no direction known: Gm49325 [HINT, Lit-BM-17; PMID 19615732, 26268556]; Mdc1 [HPRD, SPIKE; PMID 16901786]; Sumo2 [HINT, Lit-BM-17; PMID 19615732, 26268556]; Sumo3 [HINT, Lit-BM-17; PMID 19615732, 26268556]; Tp53 [BioGRID, HINT; PMID 27371829, 22653443]; Tp53bp1 [HPRD, SPIKE; PMID 16901786]; Ubc [BioGRID, HINT, Lit-BM-17; PMID 25359778, 32963944, 19850743, 26268556, 29131570, 29576527, 30926242, 30926243, 34129829, 22626734]